Organism: Hymenobacter arizonensis. Proteins placed by automatic annotation (unreviewed entries).

Member: alpha,alpha-trehalose-phosphate synthase (UDP-forming) (EC 2.4.1.15). Genes: SAMN04515668_0541 (A0A1I5TNJ2), SAMN04515668_2773 (A0A1I5Z737)
  D-glucose 6-phosphate + UDP-alpha-D-glucose = alpha,alpha-trehalose 6-phosphate + UDP + H(+) [RHEA:18889]

Pathway: trehalose biosynthesis (glycan biosynthesis) in Hymenobacter arizonensis.
